Organism: Syntrophomonas zehnderi OL-4. Proteins placed by automatic annotation (unreviewed entries).

Sub-pathway: (R)-pantoate from 3-methyl-2-oxobutanoate
Step 1 of 2: 3-methyl-2-oxobutanoate hydroxymethyltransferase (EC 2.1.2.11). Genes: panB (487, A0A0E4G9A5)
  (6R)-5,10-methylene-5,6,7,8-tetrahydrofolate + 3-methyl-2-oxobutanoate + H2O = 2-dehydropantoate + (6S)-5,6,7,8-tetrahydrofolate [RHEA:11824]
Step 2 of 2: 2-dehydropantoate 2-reductase (EC 1.1.1.169). Genes: 170 (A0A0E3W2H2), 894 (A0A0E4C859)
  (R)-pantoate + NADP(+) = 2-dehydropantoate + NADPH + H(+) [RHEA:16233]

Sub-pathway: beta-alanine from L-aspartate
Step 1 of 1: aspartate 1-decarboxylase (EC 4.1.1.11). Genes: panD (489, A0A0E4C7T4)
  L-aspartate + H(+) = beta-alanine + CO2 [RHEA:19497]

Sub-pathway: (R)-pantothenate from (R)-pantoate and beta-alanine
Step 1 of 1: pantoate--beta-alanine ligase (AMP-forming) (EC 6.3.2.1). Genes: panC (488, A0A0E4G9A6)
  (R)-pantoate + beta-alanine + ATP = (R)-pantothenate + AMP + diphosphate + H(+) [RHEA:10912]

Pathway: (R)-pantothenate biosynthesis (cofactor biosynthesis) in Syntrophomonas zehnderi OL-4.
